# Polyketide sugar unit biosynthesis - Citrobacter werkmanii
KEGG pathway cwe00523
Organism: Citrobacter werkmanii (Prokaryotes > Bacteria > Enterobacteria > Citrobacter)
Genes are placed on KEGG's reference pathway by orthology. The organism may not use every step.
Class: Metabolism > Metabolism of terpenoids and polyketides

## dTDP-L-Rha biosynthesis, Glc-1P => dTDP-L-Rha (module M00793, complete in this genome)
1) D-Glucose 1-phosphate => dTDP-glucose. dTTP + D-Glucose 1-phosphate <=> Diphosphate + dTDP-glucose (R02328, EC 2.7.7.24). Catalysed by glucose-1-phosphate thymidylyltransferase: rfbA (CO701_07775), rfbA (CO701_21795).
2) dTDP-glucose => dTDP-4-oxo-6-deoxy-D-glucose. dTDP-glucose <=> dTDP-4-oxo-6-deoxy-D-glucose + H2O (R06513, EC 4.2.1.46). Catalysed by dTDP-glucose 4,6-dehydratase: rfbB (CO701_07770), CO701_21800.
3) dTDP-4-oxo-6-deoxy-D-glucose <=> dTDP-4-dehydro-beta-L-rhamnose (R06514, EC 5.1.3.13). Catalysed by dTDP-4-dehydrorhamnose 3,5-epimerase: rfbC (CO701_07785).
4) dTDP-4-dehydro-beta-L-rhamnose => dTDP-L-rhamnose. dTDP-L-rhamnose + NADP+ <=> dTDP-4-dehydro-beta-L-rhamnose + NADPH + H+ (R02777, EC 1.1.1.133). Catalysed by dTDP-4-dehydrorhamnose reductase: rfbD (CO701_07780).

## Modules complete in this genome
* dTDP-L-Rha biosynthesis, Glc-1P => dTDP-L-Rha (M00793)
